A KEGG organism pathway
Organism: Lysobacter soyae (Prokaryotes > Bacteria > other Gammaproteobacteria > Lysobacter)
Projected from a reference pathway through KEGG orthologs, so not all of it need apply to this organism.
Only part of this genome's gene assignments is listed here.

[Reaction sequence 1 (genes listed for only part of it)]
(1) Malonyl-[acyl-carrier protein] => Malonyl-[acp] methyl ester. Reaction R09543.
(2) Malonyl-[acp] methyl ester => 3-Ketoglutaryl-[acp] methyl ester. Malonyl-[acp] methyl ester + Malonyl-[acyl-carrier protein] <=> 3-Ketoglutaryl-[acp] methyl ester + CO2 + Acyl-carrier protein (R10115, EC 2.3.1.179, 2.3.1.41). Catalysed by 3-oxoacyl-[acyl-carrier-protein] synthase I: fabB (H8L67_07680); 3-oxoacyl-[acyl-carrier-protein] synthase II: fabF (H8L67_06265).
(3) 3-Ketoglutaryl-[acp] methyl ester => 3-Hydroxyglutaryl-[acp] methyl ester. 3-Ketoglutaryl-[acp] methyl ester + NADPH + H+ <=> 3-Hydroxyglutaryl-[acp] methyl ester + NADP+ (R10116, EC 1.1.1.100). Catalysed by 3-oxoacyl-[acyl-carrier protein] reductase: fabG (H8L67_01625), fabG (H8L67_06275).
(4) 3-Hydroxyglutaryl-[acp] methyl ester => Enoylglutaryl-[acp] methyl ester. 3-Hydroxyglutaryl-[acp] methyl ester <=> Enoylglutaryl-[acp] methyl ester + H2O (R10117, EC 4.2.1.59). Catalysed by 3-hydroxyacyl-[acyl-carrier-protein] dehydratase: fabZ (H8L67_07815).
(5) Enoylglutaryl-[acp] methyl ester => Glutaryl-[acp] methyl ester. Reaction R10118.
(6) Glutaryl-[acp] methyl ester => 3-Ketopimeloyl-[acp] methyl ester. Glutaryl-[acp] methyl ester + Malonyl-[acyl-carrier protein] <=> 3-Ketopimeloyl-[acp] methyl ester + CO2 + Acyl-carrier protein (R10119, EC 2.3.1.179, 2.3.1.41). Catalysed by 3-oxoacyl-[acyl-carrier-protein] synthase I: fabB; 3-oxoacyl-[acyl-carrier-protein] synthase II: fabF.
(7) 3-Ketopimeloyl-[acp] methyl ester => 3-Hydroxypimeloyl-[acp] methyl ester. 3-Ketopimeloyl-[acp] methyl ester + NADPH + H+ <=> 3-Hydroxypimeloyl-[acp] methyl ester + NADP+ (R10120, EC 1.1.1.100). Catalysed by 3-oxoacyl-[acyl-carrier protein] reductase: fabG.
(8) 3-Hydroxypimeloyl-[acp] methyl ester => Enoylpimeloyl-[acp] methyl ester. 3-Hydroxypimeloyl-[acp] methyl ester <=> Enoylpimeloyl-[acp] methyl ester + H2O (R10121, EC 4.2.1.59). Catalysed by 3-hydroxyacyl-[acyl-carrier-protein] dehydratase: fabZ.
(9) Enoylpimeloyl-[acp] methyl ester => Pimeloyl-[acyl-carrier protein] methyl ester. Reaction R10122.
(10) Pimeloyl-[acyl-carrier protein] methyl ester => Pimeloyl-[acyl-carrier protein]. Pimeloyl-[acyl-carrier protein] methyl ester + H2O <=> Pimeloyl-[acyl-carrier protein] + Methanol (R09725, EC 3.1.1.85). Catalysed by pimeloyl-[acyl-carrier protein] methyl ester esterase: bioH (H8L67_00615).

[Reaction sequence 2 (genes listed for only part of it)]
(1) Pimeloyl-[acyl-carrier protein] => 8-Amino-7-oxononanoate. Pimeloyl-[acyl-carrier protein] + L-Alanine <=> 8-Amino-7-oxononanoate + Acyl-carrier protein + CO2 (R10124, EC 2.3.1.47). Catalysed by 8-amino-7-oxononanoate synthase: bioF (H8L67_00605).
(2) New starting compound: Pimeloyl-CoA => 8-Amino-7-oxononanoate. Pimeloyl-CoA + L-Alanine <=> 8-Amino-7-oxononanoate + CoA + CO2 (R03210, EC 2.3.1.47). Catalysed by 8-amino-7-oxononanoate synthase: bioF.
(3) 8-Amino-7-oxononanoate => 7,8-Diaminononanoate. Reaction R03231.
(4) 7,8-Diaminononanoate => Dethiobiotin. ATP + 7,8-Diaminononanoate + CO2 <=> ADP + Orthophosphate + Dethiobiotin (R03182, EC 6.3.3.3). Catalysed by dethiobiotin synthetase: bioD (H8L67_10030).
(5) Dethiobiotin => Biotin. Dethiobiotin + Sulfur donor + 2 S-Adenosyl-L-methionine + 2 e- + 2 H+ <=> Biotin + 2 L-Methionine + 2 5'-Deoxyadenosine (R01078, EC 2.8.1.6). Catalysed by biotin synthase: bioB (H8L67_00600).

[Further reactions]
  8-Amino-7-(carboxyamino)nonanoate => Dethiobiotin. 8-Amino-7-(carboxyamino)nonanoate + ATP <=> Dethiobiotin + ADP + Orthophosphate (R12934, EC 6.3.3.3). Catalysed by dethiobiotin synthetase: bioD.

This pathway is Biotin metabolism - Lysobacter soyae.
KEGG pathway lsy00780
Class: Metabolism > Metabolism of cofactors and vitamins

[Modules complete in this genome]
  Biotin biosynthesis, pimeloyl-ACP/CoA => biotin (M00123)
  Pimeloyl-ACP biosynthesis, BioC-BioH pathway, malonyl-ACP => pimeloyl-ACP (M00572)
